Organism: Vibrio alginolyticus NBRC 15630 = ATCC 17749. Proteins placed by automatic annotation (unreviewed entries).

Sub-pathway: protoheme from protoporphyrin-IX
Step 1 of 1: protoporphyrin ferrochelatase (EC 4.98.1.1); coproporphyrin ferrochelatase (EC 4.99.1.9). Genes: hemH (N646_2975, A0A2I3CGK1)
  heme b + 2 H(+) = protoporphyrin IX + Fe(2+) [RHEA:22584]
  Fe-coproporphyrin III + 2 H(+) = coproporphyrin III + Fe(2+) [RHEA:49572]

Not placed at a step:
Other members. Genes: N646_2087 (A0A2I3CCH4)

Pathway: protoheme biosynthesis (porphyrin-containing compound metabolism) in Vibrio alginolyticus NBRC 15630 = ATCC 17749.
